IMP biosynthesis via salvage pathway in Alkaliphilus metalliredigens QYMF

Class: Purine metabolism. Proteins placed by automatic annotation (unreviewed entries).

Sub-pathway: IMP from hypoxanthine
Step 1 of 1: hypoxanthine phosphoribosyltransferase (EC 2.4.2.8). Genes: Amet_1621 (A6TNN0)
  IMP + diphosphate = hypoxanthine + 5-phospho-alpha-D-ribose 1-diphosphate [RHEA:17973]
  GMP + diphosphate = guanine + 5-phospho-alpha-D-ribose 1-diphosphate [RHEA:25424]
Step 1 of 1: hypoxanthine phosphoribosyltransferase (EC 2.4.2.8). Genes: Amet_2903 (A6TS85)
  GMP + diphosphate = guanine + 5-phospho-alpha-D-ribose 1-diphosphate [RHEA:25424]
  IMP + diphosphate = hypoxanthine + 5-phospho-alpha-D-ribose 1-diphosphate [RHEA:17973]
